Fatty acid biosynthesis in Albugo candida

Class: Lipid metabolism. Proteins placed by automatic annotation (unreviewed entries).

Member: very-long-chain (3R)-3-hydroxyacyl-CoA dehydratase (EC 4.2.1.134). Genes: BN9_086360 (A0A024GLI3)
  a very-long-chain (3R)-3-hydroxyacyl-CoA = a very-long-chain (2E)-enoyl-CoA + H2O [RHEA:45812]
